Organism: Drosophila guanche. Proteins placed by automatic annotation (unreviewed entries).

Sub-pathway: glutathione from L-cysteine and L-glutamate
Step 1 of 2: glutamate--cysteine ligase (EC 6.3.2.2). Genes: DGUA_6G010432 (A0A3B0JQY3)
  L-cysteine + L-glutamate + ATP = gamma-L-glutamyl-L-cysteine + ADP + phosphate + H(+) [RHEA:13285]
Step 2 of 2: glutathione synthase (EC 6.3.2.3). Genes: DGUA_6G011573 (A0A3B0JYS9)
  gamma-L-glutamyl-L-cysteine + glycine + ATP = glutathione + ADP + phosphate + H(+) [RHEA:13557]

Not placed at a step:
Other members. Genes: DGUA_6G015526 (A0A3B0KH51)

Pathway: glutathione biosynthesis (sulfur metabolism) in Drosophila guanche.
